Tetrahydrofolate biosynthesis in Thauera chlorobenzoica

Class: Cofactor biosynthesis. Proteins placed by automatic annotation (unreviewed entries).

Sub-pathway: 7,8-dihydrofolate from 2-amino-4-hydroxy-6-hydroxymethyl-7,8-dihydropteridine diphosphate and 4-aminobenzoate
Step 2 of 2: tetrahydrofolate synthase (EC 6.3.2.17); dihydrofolate synthase (EC 6.3.2.12). Genes: Tchl_3353 (A0A1H5TK92)
  (6S)-5,6,7,8-tetrahydrofolyl-(gamma-L-Glu)(n) + L-glutamate + ATP = (6S)-5,6,7,8-tetrahydrofolyl-(gamma-L-Glu)(n+1) + ADP + phosphate + H(+) [RHEA:10580]
  7,8-dihydropteroate + L-glutamate + ATP = 7,8-dihydrofolate + ADP + phosphate + H(+) [RHEA:23584]
  10-formyltetrahydrofolyl-(gamma-L-Glu)(n) + L-glutamate + ATP = 10-formyltetrahydrofolyl-(gamma-L-Glu)(n+1) + ADP + phosphate + H(+) [RHEA:51904]
  (6R)-5,10-methylenetetrahydrofolyl-(gamma-L-Glu)(n) + L-glutamate + ATP = (6R)-5,10-methylenetetrahydrofolyl-(gamma-L-Glu)(n+1) + ADP + phosphate + H(+) [RHEA:51912]

Sub-pathway: 5,6,7,8-tetrahydrofolate from 7,8-dihydrofolate
Step 1 of 1: dihydrofolate reductase (EC 1.5.1.3). Genes: Tchl_1845 (A0A1L6FCQ5)
  (6S)-5,6,7,8-tetrahydrofolate + NADP(+) = 7,8-dihydrofolate + NADPH + H(+) [RHEA:15009]

Not placed at a step:
Other members. Genes: Tchl_1969 (A0A1H5SHU9)
